Organism: Patiriisocius marinistellae. Proteins placed by automatic annotation (unreviewed entries).

Sub-pathway: L-homocysteine from S-adenosyl-L-homocysteine
Step 1 of 1: adenosylhomocysteinase (EC 3.13.2.1). Genes: ahcY (ULMS_01200, A0A5J4FUE9)
  S-adenosyl-L-homocysteine + H2O = L-homocysteine + adenosine [RHEA:21708]

Pathway: L-homocysteine biosynthesis (amino-acid biosynthesis) in Patiriisocius marinistellae.
